# RNA processing > messenger ribonucleoparticle (mRNP) export > TREX/THO mRNP trafficking complex > regulatory mRNA export factor (ZC11A)

Organism: Acer truncatum
Source: MapMan bin assignment (PLAZA 5.0)

Genes assigned to this bin (2):
- Atru.chr11.1047
- Atru.chr7.1207

Identifier: 16.10.1.6
Parent bin: RNA processing > messenger ribonucleoparticle (mRNP) export > TREX/THO mRNP trafficking complex
